1-deoxy-D-xylulose 5-phosphate biosynthesis in Streptomyces inhibens

Class: Metabolic intermediate biosynthesis. Proteins placed by automatic annotation (unreviewed entries).

Sub-pathway: 1-deoxy-D-xylulose 5-phosphate from D-glyceraldehyde 3-phosphate and pyruvate
Step 1 of 1: 1-deoxy-D-xylulose-5-phosphate synthase (EC 2.2.1.7). Genes: dxs (DY245_05665, A0A371Q927), dxs (DY245_04135, A0A371QA07)
  D-glyceraldehyde 3-phosphate + pyruvate + H(+) = 1-deoxy-D-xylulose 5-phosphate + CO2 [RHEA:12605]
